# Vancomycin resistance - Candidatus Chlamydia sanziniae
KEGG pathway csaz01502
Organism: Candidatus Chlamydia sanziniae (Prokaryotes > Bacteria > Chlamydiota > Chlamydia)
Projected from a reference pathway through KEGG orthologs, so not all of it need apply to this organism.
Class: Human Diseases > Drug resistance: antimicrobial

Genes
* Cs308_0529: phospho-N-acetylmuramoyl-pentapeptide-transferase [K01000; EC 2.7.8.13]
* Cs308_0534: D-alanine-D-alanine ligase [K01921; EC 6.3.2.4]
* Cs308_0528: UDP-N-acetylmuramoyl-tripeptide--D-alanyl-D-alanine ligase [K01929; EC 6.3.2.10]
* Cs308_0533: UDP-N-acetylglucosamine--N-acetylmuramyl-(pentapeptide) pyrophosphoryl-undecaprenol N-acetylglucosamine transferase [K02563; EC 2.4.1.227]
